Myo-inositol biosynthesis in Triplophysa tibetana

Class: Polyol metabolism. Proteins placed by automatic annotation (unreviewed entries).

Sub-pathway: myo-inositol from D-glucose 6-phosphate
Step 1 of 2: inositol-3-phosphate synthase (EC 5.5.1.4). Genes: E1301_Tti021471 (A0A5A9PCR7)
  D-glucose 6-phosphate = 1D-myo-inositol 3-phosphate [RHEA:10716]
Step 2 of 2: inositol-phosphate phosphatase (EC 3.1.3.25). Genes: E1301_Tti000765 (A0A5A9N5D9)
  a myo-inositol phosphate + H2O = myo-inositol + phosphate [RHEA:24056]
Step 2 of 2: inositol-phosphate phosphatase (EC 3.1.3.25); D-galactose 1-phosphate phosphatase (EC 3.1.3.94). Genes: E1301_Tti006678 (A0A5A9PBR8)
  a myo-inositol phosphate + H2O = myo-inositol + phosphate [RHEA:24056]
  1D-myo-inositol 2-phosphate + H2O = myo-inositol + phosphate [RHEA:44152]
  1D-myo-inositol 3-phosphate + H2O = myo-inositol + phosphate [RHEA:30739]
  alpha-D-galactose 1-phosphate + H2O = D-galactose + phosphate [RHEA:29315]
  1D-myo-inositol 4-phosphate + H2O = myo-inositol + phosphate [RHEA:30735]
  glycerol 2-phosphate + H2O = glycerol + phosphate [RHEA:13105]
  adenosine 2'-phosphate + H2O = adenosine + phosphate [RHEA:37343]
  alpha-D-glucose 1-phosphate + H2O = D-glucose + phosphate [RHEA:19933]
  1D-myo-inositol 1-phosphate + H2O = myo-inositol + phosphate [RHEA:27670]
  1D-myo-inositol 6-phosphate + H2O = myo-inositol + phosphate [RHEA:44160]
  1D-myo-inositol 5-phosphate + H2O = myo-inositol + phosphate [RHEA:44156]
  scyllo-inositol 1-phosphate + H2O = scyllo-inositol + phosphate [RHEA:82131]
  D-glucose 6-phosphate + H2O = D-glucose + phosphate [RHEA:16689]
  beta-D-fructose 1-phosphate + H2O = D-fructose + phosphate [RHEA:35603]
